Pathway: Pentose and glucuronate interconversions - Brevundimonas albigilva
KEGG pathway balb00040
Organism: Brevundimonas albigilva (Prokaryotes > Bacteria > Alphaproteobacteria > Brevundimonas)
Genes are placed on KEGG's reference pathway by orthology. The organism may not use every step.
Class: Metabolism > Carbohydrate metabolism

Reactions
- UDP-glucose <=> UDP-glucuronate. UDP-glucose + H2O + 2 NAD+ <=> UDP-glucuronate + 2 NADH + 2 H+ (R00286, EC 1.1.1.22). Catalysed by UDPglucose 6-dehydrogenase: M8231_01795.
- D-Glucose 1-phosphate => UDP-glucose. UTP + D-Glucose 1-phosphate <=> Diphosphate + UDP-glucose (R00289, EC 2.7.7.9). Catalysed by UTP--glucose-1-phosphate uridylyltransferase: galU (M8231_00415).
- D-Xylose => D-Xylonolactone. D-Xylose + NAD+ <=> D-Xylonolactone + NADH + H+ (R01429, EC 1.1.1.175). Catalysed by D-xylose 1-dehydrogenase: M8231_01145, M8231_11735.
- D-Xylonolactone <=> D-Xylonate. D-Xylonolactone + H2O <=> D-Xylonate (R02427, EC 3.1.1.110). Catalysed by xylono-1,5-lactonase: M8231_01130.
- D-Xylonate <=> 2-Dehydro-3-deoxy-D-xylonate. D-Xylonate <=> 2-Dehydro-3-deoxy-D-xylonate + H2O (R02429, EC 4.2.1.82). Catalysed by xylonate dehydratase: M8231_01185, M8231_11730.
- 2,5-Dioxopentanoate => 2-Oxoglutarate. 2,5-Dioxopentanoate + NAD+ + H2O <=> 2-Oxoglutarate + NADH + H+ (R11768, EC 1.2.1.-). Catalysed by alpha-ketoglutaric semialdehyde dehydrogenase: M8231_01135.
- D-Ribulose 5-phosphate <=> D-Xylulose 5-phosphate (R01529, EC 5.1.3.1). Catalysed by ribulose-phosphate 3-epimerase: rpe (M8231_13405).
